Organism: Beta vulgaris subsp. vulgaris
Source: MapMan bin assignment (MapMan store resource 534)

Genes assigned to this bin (1):
- bv3_051580_nsrj

MapMan bin: Protein homeostasis > proteolysis > cysteine-type peptidase activities > C50-class protease separase (AESP)
Identifier: 19.4.1.6
Parent bin: Protein homeostasis > proteolysis > cysteine-type peptidase activities
